# Staphylococcus aureus USA300-SUR21

Carbohydrate-active enzymes of this genome, by CAZy family (locus or protein name [GenBank protein]).
Taxonomy ID: 1280
Lineage: cellular organisms; Bacteria; Bacillati; Bacillota; Bacilli; Caryophanales; Staphylococcaceae; Staphylococcus
Glycoside Hydrolases (GH) in 16 proteins; GlycosylTransferases (GT) in 22 proteins; Polysaccharide Lyases (PL) in 1 proteins; Carbohydrate Esterases (CE) in 2 proteins; Carbohydrate-Binding Modules (CBM) in 6 proteins

GH1
  AYM34_12220 [AQR43714.1]
  AYM34_01380 [AQR41678.1]
GH13
  AYM34_02395 [AQR41872.1]
  AYM34_08410 [AQR43023.1]
GH32
  AYM34_11335 [AQR43556.1]
GH73
  AYM34_09785 [AQR43291.1]
  AYM34_04845 [AQR42329.1]
  AYM34_12840 [AQR43835.1]
  AYM34_05575 [AQR42471.1]
  AYM34_14720 [AQR44197.1]
  AYM34_03310 [AQR42031.1]
GH170
  AYM34_01005 [AQR41605.1]
GHnc
  AYM34_10965 [AQR43483.1]
  AYM34_14290 [AQR44116.1]
  AYM34_08060 [AQR42957.1]
  AYM34_11670 [AQR43615.1]
GT2
  AYM34_03470 [AQR42063.1]
  AYM34_14830 [AQR44219.1]
  AYM34_03805 [AQR42129.1]
  AYM34_14260 [AQR44110.1]
  AYM34_01340 [AQR41670.1]
GT4
  AYM34_05485 [AQR42453.1]
  AYM34_00685 [AQR41545.1]
  AYM34_00855 [AQR41576.1]
  AYM34_14740 [AQR44201.1]
  AYM34_02970 [AQR41966.1]
  AYM34_02965 [AQR41965.1]
  AYM34_00840 [AQR41573.1]
  AYM34_07800 [AQR42906.1]
GT8
  AYM34_14735 [AQR44200.1]
GT26
  AYM34_03450 [AQR42059.1]
GT28
  AYM34_05375 [AQR42434.1]
  AYM34_07580 [AQR42864.1]
GT51
  AYM34_07760 [AQR42898.1]
  AYM34_10525 [AQR43396.1]
  AYM34_09540 [AQR43243.1]
GT119
  AYM34_05890 [AQR42534.1]
  AYM34_11605 [AQR43602.1]
PL8
  AYM34_12295 [AQR43727.1]
CE4
  AYM34_14840 [AQR44221.1]
CE9
  AYM34_03790 [AQR42126.1]
CBM50
  AYM34_04085 [AQR42182.1]
  AYM34_07930 [AQR42931.1]
  AYM34_00580 [AQR41524.1]
  AYM34_06610 [AQR42675.1]
CBM50+CBM50
  AYM34_03600 [AQR42089.1]
CBM50+CBM50+CBM50
  AYM34_02340 [AQR41862.1]